XMP biosynthesis via de novo pathway in Marinobacter manganoxydans MnI7-9

Class: Purine metabolism. Proteins placed by automatic annotation (unreviewed entries).

Sub-pathway: XMP from IMP
Step 1 of 1: IMP dehydrogenase (EC 1.1.1.205). Genes: guaB (KYE_00155, G6YMI1)
  IMP + NAD(+) + H2O = XMP + NADH + H(+) [RHEA:11708]
